Siroheme biosynthesis in Rugamonas brunnea

Class: Porphyrin-containing compound metabolism. Proteins placed by automatic annotation (unreviewed entries).

Other members. Genes: cobA (H3H37_09010, A0A7W2ER95), cobA (H3H37_18795, A0A7W2EV00)
